One subsystem of ccrgem Chondrus 1.3, a genome-scale metabolic model of Chondrus crispus: 8 reactions and 13 genes.

reaction | equation | compartment | EC | gene rule | PMID
phosphoglucomutase | α-D-glucopyranose 1-phosphate <=> D-glucopyranose 6-phosphate | cytosol | - | (CHC_T00005896001_1) or (CHC_T00008779001_1) or (CHC_T00008779001) or (CHC_T00003000001_1) | -
glucose-6-phosphate isomerase | D-glucopyranose 6-phosphate <=> β-D-fructofuranose 6-phosphate | cytosol | - | (CHC_T00008268001_1) or (CHC_T00009370001_1) or (CHC_T00009370001) | -
ATP:alpha-D-glucose-1-phosphate adenyltransferase | H+ + α-D-glucopyranose 1-phosphate + ATP => ADP-α-D-glucose + diphosphate | cytosol | - | CHC_T00000775001_1 | -
RXN-14378 | a 1,4-α-D-glucan + ADP-α-D-glucose => ADP + α-amylose | cytosol | - | CHC_T00009277001_1 | -
1,4-alpha-Glucan branching enzyme | α-amylose => H2O + amylopectin | cytosol | - | (CHC_T00008662001) or (CHC_T00008662001_1) | -
Starch synthase | ADP-α-D-glucose + a 1,4-α-D-glucan <=> a 1,4-α-D-glucan + ADP | cytosol | - | (CHC_T00009277001_1) or (CHC_T00009277001) | -
1,4-alpha-Glucan branching enzyme | a 1,4-α-D-glucan => H2O + a (1,6)-α-D-glucosyl-(1,4)-α-glucan | cytosol | - | (CHC_T00008662001) or (CHC_T00008662001_1) | -
RXN-14380 | H2O + a (1,6)-α-D-glucosyl-(1,4)-α-glucan => a (1,6)-α-D-glucosyl-(1,4)-α-glucan + a malto-oligosaccharide | cytosol | - | CHC_T00009540001_1 | -

Subsystem: starch biosynthesis